IMP biosynthesis via salvage pathway in Vagococcus vulneris

Class: Purine metabolism. Proteins placed by automatic annotation (unreviewed entries).

Sub-pathway: IMP from hypoxanthine
Step 1 of 1: hypoxanthine phosphoribosyltransferase (EC 2.4.2.8). Genes: CBF37_10685 (A0A429ZSZ4)
  GMP + diphosphate = guanine + 5-phospho-alpha-D-ribose 1-diphosphate [RHEA:25424]
  IMP + diphosphate = hypoxanthine + 5-phospho-alpha-D-ribose 1-diphosphate [RHEA:17973]
